# Protein homeostasis > ubiquitin-proteasome system > membrane-associated protein degradation > ER-associated protein degradation (ERAD) > substrate extraction > substrate-to-CDC48 bridging factor (PUX1)

Organism: Carica papaya
Source: MapMan bin assignment (PLAZA 5.0)

Genes assigned to this bin (1):
- Cpa.g.c34704

Identifier: 19.2.4.2.2.1
Parent bin: Protein homeostasis > ubiquitin-proteasome system > membrane-associated protein degradation > ER-associated protein degradation (ERAD) > substrate extraction
